MapMan bin: Phytohormone action > signalling peptides > NCRP (non-cysteine-rich-peptide) category > DVL/ROT-peptide activity > DVL/RTFL-precursor polypeptide
Species: Physcomitrium patens
Database: MapMan bin assignment (PLAZA 5.0)
Identifier: 11.10.1.6.1
Parent bin: Phytohormone action > signalling peptides > NCRP (non-cysteine-rich-peptide) category > DVL/ROT-peptide activity

Genes assigned to this bin (1):
- Pp3c22_21500
